# Tyrosine metabolism - Mycobacterium pseudoshottsii
KEGG pathway mpse00350
Organism: Mycobacterium pseudoshottsii (Prokaryotes > Bacteria > Actinomycetota > Mycobacterium)
Derived from the reference map by orthology, which does not show that the pathway is active here.
Class: Metabolism > Amino acid metabolism

Reactions:
* L-Tyrosine <=> 3-(4-Hydroxyphenyl)pyruvate. L-Tyrosine + 2-Oxoglutarate <=> 3-(4-Hydroxyphenyl)pyruvate + L-Glutamate (R00734, EC 2.6.1.9). Catalysed by histidinol-phosphate aminotransferase: hisC (MPSD_24330), MPSD_33860, pat (MPSD_54480).
* Homogentisate => 4-Maleylacetoacetate. Homogentisate + Oxygen <=> 4-Maleylacetoacetate (R02519, EC 1.13.11.5). Catalysed by homogentisate 1,2-dioxygenase: hmgA (MPSD_43610).
* 3,4-Dihydroxyphenylacetate => Homovanillate. S-Adenosyl-L-methionine + 3,4-Dihydroxyphenylacetate <=> S-Adenosyl-L-homocysteine + Homovanillate (R03304, EC 2.1.1.6). Catalysed by catechol O-methyltransferase: MPSD_25610.
* Tyramine => 4-Hydroxyphenylacetaldehyde. Tyramine + H2O + Oxygen <=> 4-Hydroxyphenylacetaldehyde + Ammonia + Hydrogen peroxide (R02382, EC 1.4.3.21, 1.4.3.4). Catalysed by monoamine oxidase: aofH (MPSD_15760), MPSD_34410; primary-amine oxidase: MPSD_26720.
* 2,4-Dihydroxyhept-2-enedioate => Succinate semialdehyde. Succinate semialdehyde + Pyruvate <=> 2,4-Dihydroxyhept-2-enedioate (R01647, EC 4.1.2.52). Catalysed by 4-hydroxy-2-oxoheptanedioate aldolase: MPSD_05010.
* Succinate semialdehyde => Succinate. Succinate semialdehyde + NAD+ + H2O <=> Succinate + NADH + H+ (R00713, EC 1.2.1.16). Catalysed by succinate-semialdehyde dehydrogenase / glutarate-semialdehyde dehydrogenase: gabD1 (MPSD_06020), gabD2 (MPSD_26230).
* Succinate semialdehyde => Succinate. Succinate semialdehyde + NADP+ + H2O <=> Succinate + NADPH + H+ (R00714, EC 1.2.1.16, 1.2.1.79). Catalysed by succinate-semialdehyde dehydrogenase / glutarate-semialdehyde dehydrogenase: gabD1, gabD2.
* Dopamine => 3,4-Dihydroxyphenylacetaldehyde. Dopamine + H2O + Oxygen <=> 3,4-Dihydroxyphenylacetaldehyde + Ammonia + Hydrogen peroxide (R04300, EC 1.4.3.21, 1.4.3.4). Catalysed by monoamine oxidase: aofH, MPSD_34410; primary-amine oxidase: MPSD_26720.
* Dopamine => 3-Methoxytyramine. S-Adenosyl-L-methionine + Dopamine <=> S-Adenosyl-L-homocysteine + 3-Methoxytyramine (R04301, EC 2.1.1.6). Catalysed by catechol O-methyltransferase: MPSD_25610.
* 3-Methoxytyramine => 3-Methoxy-4-hydroxyphenylacetaldehyde. 3-Methoxytyramine + H2O + Oxygen <=> 3-Methoxy-4-hydroxyphenylacetaldehyde + Hydrogen peroxide + Ammonia (R04890, EC 1.4.3.4). Catalysed by monoamine oxidase: aofH, MPSD_34410.
* L-Noradrenaline => 3,4-Dihydroxymandelaldehyde. L-Noradrenaline + H2O + Oxygen <=> 3,4-Dihydroxymandelaldehyde + Ammonia + Hydrogen peroxide (R02532, EC 1.4.3.4). Catalysed by monoamine oxidase: aofH, MPSD_34410.
* 3,4-Dihydroxymandelate <=> 3-Methoxy-4-hydroxymandelate. S-Adenosyl-L-methionine + 3,4-Dihydroxymandelate <=> S-Adenosyl-L-homocysteine + 3-Methoxy-4-hydroxymandelate (R04887, EC 2.1.1.6). Catalysed by catechol O-methyltransferase: MPSD_25610.
* L-Noradrenaline => L-Normetanephrine. S-Adenosyl-L-methionine + L-Noradrenaline <=> S-Adenosyl-L-homocysteine + L-Normetanephrine (R02534, EC 2.1.1.6). Catalysed by catechol O-methyltransferase: MPSD_25610.
* L-Normetanephrine => 3-Methoxy-4-hydroxyphenylglycolaldehyde. L-Normetanephrine + H2O + Oxygen <=> 3-Methoxy-4-hydroxyphenylglycolaldehyde + Ammonia + Hydrogen peroxide (R04893, EC 1.4.3.4). Catalysed by monoamine oxidase: aofH, MPSD_34410.
* L-Adrenaline => 3,4-Dihydroxymandelaldehyde. L-Adrenaline + H2O + Oxygen <=> 3,4-Dihydroxymandelaldehyde + Methylamine + Hydrogen peroxide (R02919, EC 1.4.3.4). Catalysed by monoamine oxidase: aofH, MPSD_34410.
* L-Adrenaline => L-Metanephrine. S-Adenosyl-L-methionine + L-Adrenaline <=> S-Adenosyl-L-homocysteine + L-Metanephrine (R02920, EC 2.1.1.6). Catalysed by catechol O-methyltransferase: MPSD_25610.
* L-Metanephrine => 3-Methoxy-4-hydroxyphenylglycolaldehyde. L-Metanephrine + H2O + Oxygen <=> 3-Methoxy-4-hydroxyphenylglycolaldehyde + Hydrogen peroxide + Methylamine (R04894, EC 1.4.3.4). Catalysed by monoamine oxidase: aofH, MPSD_34410.
* 3,4-Dihydroxyphenylethyleneglycol <=> 3,4-Dihydroxymandelaldehyde. 3,4-Dihydroxyphenylethyleneglycol + NAD+ <=> 3,4-Dihydroxymandelaldehyde + NADH + H+ (R04880, EC 1.1.1.1). Catalysed by S-(hydroxymethyl)glutathione dehydrogenase / alcohol dehydrogenase: adhB (MPSD_51260); alcohol dehydrogenase, propanol-preferring: adhA (MPSD_28150), MPSD_51000.
* 3,4-Dihydroxyphenylethyleneglycol => 3-Methoxy-4-hydroxyphenylethyleneglycol. S-Adenosyl-L-methionine + 3,4-Dihydroxyphenylethyleneglycol <=> S-Adenosyl-L-homocysteine + 3-Methoxy-4-hydroxyphenylethyleneglycol (R04881, EC 2.1.1.6). Catalysed by catechol O-methyltransferase: MPSD_25610.
